Multi-process regulation > Rop-GTPase regulatory system > ROP GTPase effector activities
Lolium perenne, MapMan bin assignment (PLAZA 5.0)

Identifier: 27.4.5
Parent bin: Multi-process regulation > Rop-GTPase regulatory system
Child terms with annotated genes: Multi-process regulation > Rop-GTPase regulatory system > ROP GTPase effector activities > GTPase effector (RIP) (2); Multi-process regulation > Rop-GTPase regulatory system > ROP GTPase effector activities > GTPase effector (RIC) (7); Multi-process regulation > Rop-GTPase regulatory system > ROP GTPase effector activities > GTPase effector (BDR) (6)

Multi-process regulation > Rop-GTPase regulatory system > ROP GTPase effector activities > GTPase effector (RIP) (2):
- V3.Lp_chr3_0G18222
- V3.Lp_chr3_0G16914

Multi-process regulation > Rop-GTPase regulatory system > ROP GTPase effector activities > GTPase effector (RIC) (7):
- V3.Lp_chr2_0G21634
- V3.Lp_chr2_0G9218
- V3.Lp_chr3_0G22454
- V3.Lp_chr4_0G1024
- V3.Lp_chr4_0G14814
- V3.Lp_chr6_0G4506
- V3.Lp_chr7_0.1G7086

Multi-process regulation > Rop-GTPase regulatory system > ROP GTPase effector activities > GTPase effector (BDR) (6):
- V3.Lp_chr1_0G5968
- V3.Lp_chr2_0G5772
- V3.Lp_chr3_0G16658
- V3.Lp_chr4_0G22582
- V3.Lp_chr4_0G25672
- V3.Lp_chr4_0G9872
